One subsystem of sjapgem S.japonica carotenoid curated, a genome-scale metabolic model of Saccharina japonica: 3 reactions and 2 genes.

- L-homocysteine + glycine betaine → L-methionine + N,N-dimethylglycine in the cytosol. betaine-homocysteine S-methyltransferase, encoded by SJ07112.
- L-homocysteine + a 5-methyltetrahydrofolate → L-methionine + a tetrahydrofolate in the cytosol. methionine synthase, encoded by SJ03226.
- S-methyl-L-methionine + L-homocysteine → 2 L-methionine + H+ in the cytosol. homocysteine S-methyltransferase, encoded by SJ07112.

Genes: SJ07112, SJ03226

Subsystem: L-methionine salvage from L-homocysteine